A KEGG organism pathway
Organism: Mycoplasma anseris (Prokaryotes > Bacteria > Mycoplasmatota > Metamycoplasma)
Derived from the reference map by orthology, which does not show that the pathway is active here.
Only part of this genome's gene assignments is listed here.

## Genes
* DP065_01675: DNA-formamidopyrimidine glycosylase [K10563; EC 3.2.2.23, 4.2.99.18]

Name of this pathway: Base excision repair - Mycoplasma anseris
KEGG pathway mane03410
Class: Genetic Information Processing > Replication and repair
